Hydrolases: glycosylases (EC 3.2) in the metabolic network rhea_THEMA of Thermotoga maritima (strain ATCC 43589 / DSM 3109 / JCM 10099 / NBRC 100826 / MSB8)

- adenosylhomocysteine nucleosidase: S-adenosyl-L-homocysteine + H2O <=> S-(5-deoxy-D-ribos-5-yl)-L-homocysteine + adenine [generic compartment 1]. Genes: TM_1129. EC 3.2.2.9
- cyclomaltodextrinase: cyclomaltodextrin + H2O <=> linear maltodextrin [generic compartment 1]. Genes: TM_1835. EC 3.2.1.54
- adenosylhomocysteine nucleosidase: S-methyl-5'-thioadenosine + H2O <=> adenine + 5-(methylsulfanyl)-D-ribose [generic compartment 1]. Genes: TM_1129. EC 3.2.2.9
- 6-phospho-beta-glucosidase: D-glucose 6-phosphate + D-glucose + 2 H(+) <=> 6-phospho-beta-D-glucosyl-(1->4)-beta-D-glucose + H2O [generic compartment 1]. Genes: TM_1281. EC 3.2.1.86
- adenosylhomocysteine nucleosidase: 5'-deoxyadenosine + H2O <=> 5-deoxy-D-ribose + adenine [generic compartment 1]. Genes: TM_1129. EC 3.2.2.9
